One subsystem of EMBL GEMs Neptuniibacter marinus ATR 1 1, a genome-scale metabolic model of Neptuniibacter marinus ATR 1 1: 25 reactions and 17 genes.
The model file names no subsystems; reactions are grouped by the subsystem or pathway that their identifiers have in BiGG, VMH, KEGG or MetaCyc, so a group may be only a fragment of its pathway.

1. Murein D,D-endopeptidase (murein4px4px4p) (periplasm)
   H2O + Three disacharide linked murein units (tetrapeptide crosslinked tetrapeptide (A2pm->D-ala) & tetrapeptide corsslinked tetrapeptide (A2pm->D-ala)) (middle of chain) → Three disacharide linked murein units (tetrapeptide crosslinked tetrapeptide (A2pm->D-ala), one uncrosslinked tetrapaptide) (middle of chain)  (periplasm)

2. Murein lytic transglycosylase (murein4px4p4p) (periplasm)
   Three disacharide linked murein units (tetrapeptide crosslinked tetrapeptide (A2pm->D-ala), one uncrosslinked tetrapaptide) (middle of chain) → N-Acetyl-D-glucosamine(anhydrous)N-Acetylmuramyl-tetrapeptide + Two disacharide linked murein units, tetrapeptide corsslinked tetrapeptide (A2pm->D-ala) (middle of chain)  (periplasm)
   Genes: WP_067863895.1 or WP_067863955.1 or WP_067864307.1 or WP_067865510.1 or WP_067866059.1 or WP_067867731.1

3. N-Acetyl-D-glucosamine(anhydrous)N-Acetylmuramyl-tetrapeptide amidase (periplasm)
   N-Acetyl-D-glucosamine(anhydrous)N-Acetylmuramyl-tetrapeptide + H2O → L-alanine-D-glutamate-meso-2,6-diaminoheptanedioate-D-alanine + N-Acetyl-D-glucosamine(anhydrous)N-Acetylmuramic acid  (periplasm)
   Genes: WP_067865930.1

4. GlcNAc-anhMurNAc transport in via proton symport (periplasm)
   N-Acetyl-D-glucosamine(anhydrous)N-Acetylmuramic acid [periplasm] + H+ [periplasm] → N-Acetyl-D-glucosamine(anhydrous)N-Acetylmuramic acid [cytosol] + H+ [cytosol]
   Genes: WP_067868704.1

5. N-Acetyl-D-glucosamine(anhydrous)N-Acetylmuramyl beta -1,4-N-acetylglucosaminidase
   N-Acetyl-D-glucosamine(anhydrous)N-Acetylmuramic acid + H2O → N-Acetyl-D-glucosamine + 1,6-anhydrous-N-Acetylmuramate  (cytosol)
   Genes: WP_067865485.1

6. N-acetylglucosamine kinase, EC 2.7.1.59
   N-Acetyl-D-glucosamine + ATP → N-Acetyl-D-glucosamine 6-phosphate + ADP + H+  (cytosol)

7. 1,6-anhydrous-N-Acetylmuramate kinase
   1,6-anhydrous-N-Acetylmuramate + ATP + H2O → N-acetylmuramate 6-phosphate + ADP + H+  (cytosol)
   Genes: WP_067868051.1

8. GlcNAc-anhMurNAc tetrapeptide transport in via proton symport (periplasm)
   N-Acetyl-D-glucosamine(anhydrous)N-Acetylmuramyl-tetrapeptide [periplasm] + H+ [periplasm] → N-Acetyl-D-glucosamine(anhydrous)N-Acetylmuramyl-tetrapeptide [cytosol] + H+ [cytosol]
   Genes: WP_067868704.1

9. N-Acetyl-D-glucosamine(anhydrous)N-Acetylmuramyl-tetrapeptide amidase
   N-Acetyl-D-glucosamine(anhydrous)N-Acetylmuramyl-tetrapeptide + H2O → L-alanine-D-glutamate-meso-2,6-diaminoheptanedioate-D-alanine + N-Acetyl-D-glucosamine(anhydrous)N-Acetylmuramic acid  (cytosol)
   Genes: WP_067862457.1

10. UDP-N-acetylmuramate:L-alanyl-gamma-D-glutamyl-meso-diaminopimelate-D-alanine ligase
   L-alanine-D-glutamate-meso-2,6-diaminoheptanedioate-D-alanine + ATP + UDP-N-acetylmuramate → ADP + H+ + Phosphate + UDP-N-acetylmuramoyl-L-alanyl-D-gamma-glutamyl-meso-2,6-diaminopimelate-D-alanine  (cytosol)
   Genes: WP_067862436.1

11. UDP-N-acetylmuramoyl-L-alanyl-D-gamma-glutamyl-meso-2,6-diaminopimelate-D-alanine L,D-carboxypeptidase
   H2O + UDP-N-acetylmuramoyl-L-alanyl-D-gamma-glutamyl-meso-2,6-diaminopimelate-D-alanine → D-Alanine + UDP-N-acetylmuramoyl-L-alanyl-D-gamma-glutamyl-meso-2,6-diaminopimelate  (cytosol)

12. N-Acetyl-D-glucosamine(anhydrous)N-Acetylmuramyl-tetrapeptide beta -1,4-N-acetylglucosaminidase
   N-Acetyl-D-glucosamine(anhydrous)N-Acetylmuramyl-tetrapeptide + H2O → N-Acetyl-D-glucosamine + 1,6-anhydrous-N-Acetylmuramyl-tetrapeptide  (cytosol)
   Genes: WP_067865485.1

13. Anhydrous-N-Acetylmuramyl-tetrapeptide amidase
   1,6-anhydrous-N-Acetylmuramyl-tetrapeptide + H2O → L-alanine-D-glutamate-meso-2,6-diaminoheptanedioate-D-alanine + 1,6-anhydrous-N-Acetylmuramate  (cytosol)
   Genes: WP_067862457.1

14. Murein D,D-endopeptidase (murein4px4p) (periplasm)
   H2O + Two disacharide linked murein units, tetrapeptide corsslinked tetrapeptide (A2pm->D-ala) (middle of chain) → Two linked disacharide tetrapeptide murein units (uncrosslinked, middle of chain)  (periplasm)

15. Murein lytic transglycosylase (murein4p4p) (periplasm)
   Two linked disacharide tetrapeptide murein units (uncrosslinked, middle of chain) → 2 N-Acetyl-D-glucosamine(anhydrous)N-Acetylmuramyl-tetrapeptide  (periplasm)
   Genes: WP_067863895.1 or WP_067863955.1 or WP_067864307.1 or WP_067865510.1 or WP_067866059.1 or WP_067867731.1

16. Murein L,D-endopeptidase (murein3px3p) (periplasm)
   H2O + Two disacharide linked murein units, tripeptide crosslinked tripeptide (A2pm->A2pm) (middle of chain) → Two linked disacharide tripeptide murein units (uncrosslinked, middle of chain)  (periplasm)
   Genes: WP_067864267.1 or WP_067868302.1 or WP_067869316.1 or WP_082792374.1 or WP_082792437.1

17. Murein lytic transglycosylase (murein3p3p) (periplasm)
   Two linked disacharide tripeptide murein units (uncrosslinked, middle of chain) → 2 N-Acetyl-D-glucosamine(anhydrous)N-Acetylmuramyl-tripeptide  (periplasm)
   Genes: WP_067863895.1 or WP_067863955.1 or WP_067864307.1 or WP_067865510.1 or WP_067866059.1 or WP_067867731.1

18. N-Acetyl-D-glucosamine(anhydrous)N-Acetylmuramyl-tripeptide amidase (periplasm)
   N-Acetyl-D-glucosamine(anhydrous)N-Acetylmuramyl-tripeptide + H2O → L-alanine-D-glutamate-meso-2,6-diaminoheptanedioate + N-Acetyl-D-glucosamine(anhydrous)N-Acetylmuramic acid  (periplasm)
   Genes: WP_067865930.1

19. GlcNAc-anhMurNAc tripeptide transport in via proton symport (periplasm)
   N-Acetyl-D-glucosamine(anhydrous)N-Acetylmuramyl-tripeptide [periplasm] + H+ [periplasm] → N-Acetyl-D-glucosamine(anhydrous)N-Acetylmuramyl-tripeptide [cytosol] + H+ [cytosol]
   Genes: WP_067868704.1

20. N-Acetyl-D-glucosamine(anhydrous)N-Acetylmuramyl-tripeptide amidase
   N-Acetyl-D-glucosamine(anhydrous)N-Acetylmuramyl-tripeptide + H2O → L-alanine-D-glutamate-meso-2,6-diaminoheptanedioate + N-Acetyl-D-glucosamine(anhydrous)N-Acetylmuramic acid  (cytosol)
   Genes: WP_067862457.1

21. UDP-N-acetylmuramate:L-alanyl-gamma-D-glutamyl-meso-diaminopimelate ligase
   L-alanine-D-glutamate-meso-2,6-diaminoheptanedioate + ATP + UDP-N-acetylmuramate → ADP + H+ + Phosphate + UDP-N-acetylmuramoyl-L-alanyl-D-gamma-glutamyl-meso-2,6-diaminopimelate  (cytosol)
   Genes: WP_067862436.1

22. N-Acetyl-D-glucosamine(anhydrous)N-Acetylmuramyl-tripeptide beta -1,4-N-acetylglucosaminidase
   N-Acetyl-D-glucosamine(anhydrous)N-Acetylmuramyl-tripeptide + H2O → N-Acetyl-D-glucosamine + 1,6-anhydrous-N-Acetylmuramyl-tripeptide  (cytosol)
   Genes: WP_067865485.1

23. Anhydrous-N-Acetylmuramyl-tripeptide amidase
   1,6-anhydrous-N-Acetylmuramyl-tripeptide + H2O → L-alanine-D-glutamate-meso-2,6-diaminoheptanedioate + 1,6-anhydrous-N-Acetylmuramate  (cytosol)
   Genes: WP_067862457.1

24. Murein L,D-endopeptidase (murein5px3p) (periplasm)
   H2O + Two disacharide linked murein units, pentapeptide corsslinked tripeptide (A2pm->A2pm) (middle of chain) → Two linked disacharide pentapeptide and tripeptide murein units (uncrosslinked, middle of chain)  (periplasm)
   Genes: WP_067864267.1 or WP_067868302.1 or WP_067869316.1 or WP_082792374.1 or WP_082792437.1

25. Murein lytic transglycosylase (murein4p3p) (periplasm)
   Two linked disacharide tetrapeptide and tripeptide murein units (uncrosslinked, middle of chain) → N-Acetyl-D-glucosamine(anhydrous)N-Acetylmuramyl-tripeptide + N-Acetyl-D-glucosamine(anhydrous)N-Acetylmuramyl-tetrapeptide  (periplasm)
   Genes: WP_067863895.1 or WP_067863955.1 or WP_067864307.1 or WP_067865510.1 or WP_067866059.1 or WP_067867731.1

Subsystem: Murein Recycling